Organism: Comamonas thiooxydans. Proteins placed by automatic annotation (unreviewed entries).

Member: UDP-glucose 4-epimerase (EC 5.1.3.2). Genes: P608_12990 (A0A0E3BUB1)
  UDP-alpha-D-glucose = UDP-alpha-D-galactose [RHEA:22168]

Pathway: galactose metabolism (carbohydrate metabolism) in Comamonas thiooxydans.
